L-methionine biosynthesis via de novo pathway in Ancylostoma caninum

Class: Amino-acid biosynthesis. Proteins placed by automatic annotation (unreviewed entries).

Other members. Genes: ANCCAN_21093 (A0A368FLH8), ANCCAN_20689 (A0A368FRM2), ANCCAN_11872 (A0A368GCR1)
